Organism: Lophotis ruficrista. Proteins placed by automatic annotation (unreviewed entries).

Sub-pathway: orotate from (S)-dihydroorotate (quinone route)
Step 1 of 1: dihydroorotate dehydrogenase (quinone) (EC 1.3.5.2). Genes: Dhodh (LOPRUF_R02586, A0A7K8K3W1)
  (S)-dihydroorotate + a quinone = orotate + a quinol [RHEA:30187]

Sub-pathway: UMP from orotate
Step 2 of 2: orotidine-5'-phosphate decarboxylase (EC 4.1.1.23); orotate phosphoribosyltransferase (EC 2.4.2.10). Genes: Umps (LOPRUF_R11571, A0A7K8KCN3)
  orotidine 5'-phosphate + H(+) = UMP + CO2 [RHEA:11596]
  orotidine 5'-phosphate + diphosphate = orotate + 5-phospho-alpha-D-ribose 1-diphosphate [RHEA:10380]

Pathway: UMP biosynthesis via de novo pathway (pyrimidine metabolism) in Lophotis ruficrista.
